Nitrate reduction (assimilation) in Spinactinospora alkalitolerans

Class: Nitrogen metabolism. Proteins placed by automatic annotation (unreviewed entries).

Member: assimilatory sulfite reductase (ferredoxin) (EC 1.8.7.1). Genes: HDA32_002531 (A0A852TUQ8)
  hydrogen sulfide + 6 oxidized [2Fe-2S]-[ferredoxin] + 3 H2O = sulfite + 6 reduced [2Fe-2S]-[ferredoxin] + 7 H(+) [RHEA:23132]
